Organism: Devosia insulae DS-56. Proteins placed by automatic annotation (unreviewed entries).

Member: phosphatidylglycerol--prolipoprotein diacylglyceryl transferase (EC 2.5.1.145). Genes: lgt (VW23_022310, A0A1E5XNR0)
  L-cysteinyl-[prolipoprotein] + a 1,2-diacyl-sn-glycero-3-phospho-(1'-sn-glycerol) = an S-1,2-diacyl-sn-glyceryl-L-cysteinyl-[prolipoprotein] + sn-glycerol 1-phosphate + H(+) [RHEA:56712]

Pathway: lipoprotein biosynthesis (diacylglyceryl transfer) (protein modification) in Devosia insulae DS-56.
